Cell wall > cell wall proteins > hydroxyproline-rich glycoproteins > arabinogalactan proteins (AGPs) > glycosylation
Arabidopsis thaliana, MapMan bin assignment (Mercator4 X4, Ensembl Plants 39)

Identifier: 21.4.1.1.1
Parent bin: Cell wall > cell wall proteins > hydroxyproline-rich glycoproteins > arabinogalactan proteins (AGPs)
Child terms with annotated genes: Cell wall > cell wall proteins > hydroxyproline-rich glycoproteins > arabinogalactan proteins (AGPs) > glycosylation > AGP hydroxyproline O-galactosyltransferase (5); Cell wall > cell wall proteins > hydroxyproline-rich glycoproteins > arabinogalactan proteins (AGPs) > glycosylation > AGP alpha-1,2-fucosyltransferase (9); Cell wall > cell wall proteins > hydroxyproline-rich glycoproteins > arabinogalactan proteins (AGPs) > glycosylation > AGP beta-1,3-galactosyltransferase (9); Cell wall > cell wall proteins > hydroxyproline-rich glycoproteins > arabinogalactan proteins (AGPs) > glycosylation > AGP beta-1,6-galactosyltransferase (1); Cell wall > cell wall proteins > hydroxyproline-rich glycoproteins > arabinogalactan proteins (AGPs) > glycosylation > AGP beta-1,6-glucuronosyltransferase (1)

Cell wall > cell wall proteins > hydroxyproline-rich glycoproteins > arabinogalactan proteins (AGPs) > glycosylation > AGP hydroxyproline O-galactosyltransferase (5):
AT5G62620, AT1G74800, AT1G27120, AT3G06440, AT4G21060

Cell wall > cell wall proteins > hydroxyproline-rich glycoproteins > arabinogalactan proteins (AGPs) > glycosylation > AGP alpha-1,2-fucosyltransferase (9):
FT1, FUT10, FUT2, FUT3, FUT4, FUT5, FUT6, FUT8, FUT9

Cell wall > cell wall proteins > hydroxyproline-rich glycoproteins > arabinogalactan proteins (AGPs) > glycosylation > AGP beta-1,3-galactosyltransferase (9):
AT1G05170, AT1G11730, AT1G33430, AT1G77810, AT2G26100, AT2G32430, AT3G14960, AT4G26940, DD46

Cell wall > cell wall proteins > hydroxyproline-rich glycoproteins > arabinogalactan proteins (AGPs) > glycosylation > AGP beta-1,6-galactosyltransferase (1):
AT1G08280

Cell wall > cell wall proteins > hydroxyproline-rich glycoproteins > arabinogalactan proteins (AGPs) > glycosylation > AGP beta-1,6-glucuronosyltransferase (1):
AT5G39990
